# Purine metabolism - Thermobifida fusca
KEGG pathway tfu00230
Organism: Thermobifida fusca (Prokaryotes > Bacteria > Actinomycetota > Thermobifida)
Projected from a reference pathway through KEGG orthologs, so not all of it need apply to this organism.
Class: Metabolism > Nucleotide metabolism

## De novo purine biosynthesis, PRPP + glutamine => IMP (module M00048, complete in this genome)
1) 5-Phospho-alpha-D-ribose 1-diphosphate + L-Glutamine => 5-Phosphoribosylamine. 5-Phosphoribosylamine + Diphosphate + L-Glutamate <=> L-Glutamine + 5-Phospho-alpha-D-ribose 1-diphosphate + H2O (R01072, EC 2.4.2.14). Catalysed by amidophosphoribosyltransferase: Tfu_2747.
2) 5-Phosphoribosylamine => 5'-Phosphoribosylglycinamide. ATP + 5-Phosphoribosylamine + Glycine <=> ADP + Orthophosphate + 5'-Phosphoribosylglycinamide (R04144, EC 6.3.4.13). Catalysed by phosphoribosylamine---glycine ligase: Tfu_3013.
3) 5'-Phosphoribosylglycinamide => 5'-Phosphoribosyl-N-formylglycinamide. 10-Formyltetrahydrofolate + 5'-Phosphoribosylglycinamide <=> Tetrahydrofolate + 5'-Phosphoribosyl-N-formylglycinamide (R04325, EC 2.1.2.2). Catalysed by phosphoribosylglycinamide formyltransferase 1: Tfu_2573.
4) 5'-Phosphoribosyl-N-formylglycinamide => 2-(Formamido)-N1-(5'-phosphoribosyl)acetamidine. ATP + 5'-Phosphoribosyl-N-formylglycinamide + L-Glutamine + H2O <=> ADP + Orthophosphate + 2-(Formamido)-N1-(5'-phosphoribosyl)acetamidine + L-Glutamate (R04463, EC 6.3.5.3). Catalysed by phosphoribosylformylglycinamidine synthase subunit PurS: Tfu_0178; phosphoribosylformylglycinamidine synthase subunit PurQ / glutaminase: Tfu_0156; phosphoribosylformylglycinamidine synthase subunit PurL: Tfu_0158.
5) 2-(Formamido)-N1-(5'-phosphoribosyl)acetamidine => Aminoimidazole ribotide. ATP + 2-(Formamido)-N1-(5'-phosphoribosyl)acetamidine <=> ADP + Orthophosphate + Aminoimidazole ribotide (R04208, EC 6.3.3.1). Catalysed by phosphoribosylformylglycinamidine cyclo-ligase: Tfu_2748.
6) Aminoimidazole ribotide => 5-Carboxyamino-1-(5-phospho-D-ribosyl)imidazole. ATP + Aminoimidazole ribotide + HCO3- <=> ADP + Orthophosphate + 5-Carboxyamino-1-(5-phospho-D-ribosyl)imidazole (R07404, EC 6.3.4.18). Catalysed by 5-(carboxyamino)imidazole ribonucleotide synthase: Tfu_2547.
7) 5-Carboxyamino-1-(5-phospho-D-ribosyl)imidazole <=> 1-(5-Phospho-D-ribosyl)-5-amino-4-imidazolecarboxylate (R07405, EC 5.4.99.18). Catalysed by 5-(carboxyamino)imidazole ribonucleotide mutase: Tfu_2546.
8) 1-(5-Phospho-D-ribosyl)-5-amino-4-imidazolecarboxylate <=> 1-(5'-Phosphoribosyl)-5-amino-4-(N-succinocarboxamide)-imidazole. ATP + 1-(5-Phospho-D-ribosyl)-5-amino-4-imidazolecarboxylate + L-Aspartate <=> ADP + Orthophosphate + 1-(5'-Phosphoribosyl)-5-amino-4-(N-succinocarboxamide)-imidazole (R04591, EC 6.3.2.6). Catalysed by phosphoribosylaminoimidazole-succinocarboxamide synthase: Tfu_3015.
9) 1-(5'-Phosphoribosyl)-5-amino-4-(N-succinocarboxamide)-imidazole <=> 1-(5'-Phosphoribosyl)-5-amino-4-imidazolecarboxamide. 1-(5'-Phosphoribosyl)-5-amino-4-(N-succinocarboxamide)-imidazole <=> Fumarate + 1-(5'-Phosphoribosyl)-5-amino-4-imidazolecarboxamide (R04559, EC 4.3.2.2). Catalysed by adenylosuccinate lyase: Tfu_3014.
10) 1-(5'-Phosphoribosyl)-5-amino-4-imidazolecarboxamide => 1-(5'-Phosphoribosyl)-5-formamido-4-imidazolecarboxamide. 10-Formyltetrahydrofolate + 1-(5'-Phosphoribosyl)-5-amino-4-imidazolecarboxamide <=> Tetrahydrofolate + 1-(5'-Phosphoribosyl)-5-formamido-4-imidazolecarboxamide (R04560, EC 2.1.2.3). Catalysed by phosphoribosylaminoimidazolecarboxamide formyltransferase / IMP cyclohydrolase: Tfu_2572.
11) 1-(5'-Phosphoribosyl)-5-formamido-4-imidazolecarboxamide <=> IMP. IMP + H2O <=> 1-(5'-Phosphoribosyl)-5-formamido-4-imidazolecarboxamide (R01127, EC 3.5.4.10). Catalysed by phosphoribosylaminoimidazolecarboxamide formyltransferase / IMP cyclohydrolase: Tfu_2572.

## Guanine ribonucleotide biosynthesis, IMP => GDP,GTP (module M00050, complete in this genome)
1) IMP => Xanthosine 5'-phosphate. IMP + NAD+ + H2O <=> Xanthosine 5'-phosphate + NADH + H+ (R01130, EC 1.1.1.205). Catalysed by IMP dehydrogenase: Tfu_2595, Tfu_2596.
2) Xanthosine 5'-phosphate => GMP. ATP + Xanthosine 5'-phosphate + Ammonia <=> AMP + Diphosphate + GMP (R01230, EC 6.3.5.2). Catalysed by GMP synthase (glutamine-hydrolysing): Tfu_2589. Alternatively: ATP + Xanthosine 5'-phosphate + L-Glutamine + H2O <=> AMP + Diphosphate + GMP + L-Glutamate (R01231, EC 6.3.5.2). Catalysed by GMP synthase (glutamine-hydrolysing): Tfu_2589.
3) GMP <=> GDP. ATP + GMP <=> ADP + GDP (R00332, EC 2.7.4.8). Catalysed by guanylate kinase: Tfu_1062.
4) GDP <=> GTP. ATP + GDP <=> ADP + GTP (R00330, EC 2.7.4.6). Catalysed by nucleoside-diphosphate kinase: Tfu_2188.

## Adenine ribonucleotide biosynthesis, IMP => ADP,ATP (module M00049, complete in this genome)
1) IMP => N6-(1,2-Dicarboxyethyl)-AMP. GTP + IMP + L-Aspartate <=> GDP + Orthophosphate + N6-(1,2-Dicarboxyethyl)-AMP (R01135, EC 6.3.4.4). Catalysed by adenylosuccinate synthase: Tfu_3012.
2) N6-(1,2-Dicarboxyethyl)-AMP => AMP. N6-(1,2-Dicarboxyethyl)-AMP <=> Fumarate + AMP (R01083, EC 4.3.2.2). Catalysed by adenylosuccinate lyase: Tfu_3014.
3) AMP <=> ADP. ATP + AMP <=> 2 ADP (R00127, EC 2.7.4.3). Catalysed by adenylate kinase: Tfu_2625.
4) ADP <=> ATP. ATP + NDP <=> ADP + Nucleoside triphosphate (R00331, EC 2.7.4.6). Catalysed by nucleoside-diphosphate kinase: Tfu_2188.

## Deoxyribonucleotide biosynthesis, ADP/GDP/CDP/UDP => dATP/dGTP/dCTP/dUTP (module M00053, complete in this genome)
1) ADP => dADP. dADP + Thioredoxin disulfide + H2O <=> Thioredoxin + ADP (R02017, EC 1.17.4.1). Catalysed by ribonucleoside-diphosphate reductase alpha chain: Tfu_2149, Tfu_3001; ribonucleoside-diphosphate reductase beta chain: Tfu_3002.
2) dADP <=> dATP. ATP + dADP <=> ADP + dATP (R01137, EC 2.7.4.6). Catalysed by nucleoside-diphosphate kinase: Tfu_2188.
3) New starting compound: GDP => dGDP. dGDP + Thioredoxin disulfide + H2O <=> GDP + Thioredoxin (R02019, EC 1.17.4.1). Catalysed by ribonucleoside-diphosphate reductase alpha chain: Tfu_2149, Tfu_3001; ribonucleoside-diphosphate reductase beta chain: Tfu_3002.
4) dGDP <=> dGTP. ATP + dGDP <=> ADP + dGTP (R01857, EC 2.7.4.6). Catalysed by nucleoside-diphosphate kinase: Tfu_2188.
5) New starting compound: CDP => dCDP. dCDP + Thioredoxin disulfide + H2O <=> Thioredoxin + CDP (R02024, EC 1.17.4.1). Catalysed by ribonucleoside-diphosphate reductase alpha chain: Tfu_2149, Tfu_3001; ribonucleoside-diphosphate reductase beta chain: Tfu_3002.
6) dCDP => dCTP. ATP + dCDP <=> ADP + dCTP (R02326, EC 2.7.4.6). Catalysed by nucleoside-diphosphate kinase: Tfu_2188.
7) New starting compound: UDP => dUDP. dUDP + Thioredoxin disulfide + H2O <=> Thioredoxin + UDP (R02018, EC 1.17.4.1). Catalysed by ribonucleoside-diphosphate reductase alpha chain: Tfu_2149, Tfu_3001; ribonucleoside-diphosphate reductase beta chain: Tfu_3002.
8) dUDP => dUTP. ATP + dUDP <=> ADP + dUTP (R02331, EC 2.7.4.6). Catalysed by nucleoside-diphosphate kinase: Tfu_2188.

## Adenine ribonucleotide degradation, AMP => Urate (module M00958, partly present)
1) AMP => IMP. Reaction R00181. No gene is listed for this step.
2) IMP => Inosine. IMP + H2O <=> Inosine + Orthophosphate (R01126, EC 3.1.3.5). Catalysed by 5'-nucleotidase: Tfu_1760.
3) From the substrate of step 1: AMP => Adenosine. AMP + H2O <=> Adenosine + Orthophosphate (R00183, EC 3.1.3.5). Catalysed by 5'-nucleotidase: Tfu_1760.
4) Adenosine => Inosine. Adenosine + H2O <=> Inosine + Ammonia (R01560, EC 3.5.4.4). Catalysed by adenosine deaminase: Tfu_2563, Tfu_2662; purine-nucleoside/S-methyl-5'-thioadenosine phosphorylase / adenosine deaminase: Tfu_1114.
5) Inosine <=> Hypoxanthine. Inosine + Orthophosphate <=> Hypoxanthine + alpha-D-Ribose 1-phosphate (R01863, EC 2.4.2.1). Catalysed by purine-nucleoside phosphorylase: Tfu_2242; purine-nucleoside/S-methyl-5'-thioadenosine phosphorylase / adenosine deaminase: Tfu_1114.
6) Hypoxanthine => Xanthine. Reaction R01768 or R01769. No gene is listed for this step.
7) Xanthine => Urate. Reaction R02103 or R02107. No gene is listed for this step.

## Guanine ribonucleotide degradation, GMP => Urate (module M00959, partly present)
1) GMP => Guanosine. GMP + H2O <=> Guanosine + Orthophosphate (R01227, EC 3.1.3.5). Catalysed by 5'-nucleotidase: Tfu_1760.
2) Guanosine <=> Guanine. Guanosine + Orthophosphate <=> Guanine + alpha-D-Ribose 1-phosphate (R02147, EC 2.4.2.1). Catalysed by purine-nucleoside phosphorylase: Tfu_2242; purine-nucleoside/S-methyl-5'-thioadenosine phosphorylase / adenosine deaminase: Tfu_1114.
3) Guanine => Xanthine. Reaction R01676. No gene is listed for this step.
4) Xanthine => Urate. Reaction R02103 or R02107. No gene is listed for this step.

## Further reactions
* (S)-Allantoin <=> Allantoate. (S)-Allantoin + H2O <=> Allantoate (R02425, EC 3.5.2.5). Catalysed by allantoinase: Tfu_0962.
* D-Ribose 5-phosphate => 5-Phospho-alpha-D-ribose 1-diphosphate. ATP + D-Ribose 5-phosphate <=> AMP + 5-Phospho-alpha-D-ribose 1-diphosphate (R01049, EC 2.7.6.1). Catalysed by ribose-phosphate pyrophosphokinase: Tfu_0415.
* 1-(5'-Phosphoribosyl)-5-amino-4-imidazolecarboxamide <=> 5-Amino-4-imidazolecarboxyamide. 1-(5'-Phosphoribosyl)-5-amino-4-imidazolecarboxamide + Diphosphate <=> 5-Amino-4-imidazolecarboxyamide + 5-Phospho-alpha-D-ribose 1-diphosphate (R04378, EC 2.4.2.7). Catalysed by adenine phosphoribosyltransferase: Tfu_2091.
* Hypoxanthine => IMP. IMP + Diphosphate <=> Hypoxanthine + 5-Phospho-alpha-D-ribose 1-diphosphate (R01132, EC 2.4.2.8). Catalysed by hypoxanthine phosphoribosyltransferase: Tfu_2896.
* Adenine <=> Deoxyadenosine. Deoxyadenosine + Orthophosphate <=> Adenine + 2-Deoxy-D-ribose 1-phosphate (R02557, EC 2.4.2.1). Catalysed by purine-nucleoside phosphorylase: Tfu_2242.
* dAMP <=> dADP. ATP + dAMP <=> ADP + dADP (R01547, EC 2.7.4.3). Catalysed by adenylate kinase: Tfu_2625.
* dAMP <=> Deoxyadenosine. dAMP + H2O <=> Deoxyadenosine + Orthophosphate (R02088, EC 3.1.3.5). Catalysed by 5'-nucleotidase: Tfu_1760.
* Deoxyadenosine => Deoxyinosine. Deoxyadenosine + H2O <=> Deoxyinosine + Ammonia (R02556, EC 3.5.4.4). Catalysed by adenosine deaminase: Tfu_2563, Tfu_2662.
* Deoxyinosine <=> Hypoxanthine. Deoxyinosine + Orthophosphate <=> Hypoxanthine + 2-Deoxy-D-ribose 1-phosphate (R02748, EC 2.4.2.1). Catalysed by purine-nucleoside phosphorylase: Tfu_2242.
* AMP <=> Adenine. AMP + Diphosphate <=> Adenine + 5-Phospho-alpha-D-ribose 1-diphosphate (R00190, EC 2.4.2.7). Catalysed by adenine phosphoribosyltransferase: Tfu_2091.
* Adenosine <=> AMP. ATP + Adenosine <=> ADP + AMP (R00185, EC 2.7.1.20). Catalysed by adenosine kinase: Tfu_1012.
* Adenosine <=> Adenine. Adenosine + Orthophosphate <=> Adenine + alpha-D-Ribose 1-phosphate (R01561, EC 2.4.2.1). Catalysed by purine-nucleoside phosphorylase: Tfu_2242; purine-nucleoside/S-methyl-5'-thioadenosine phosphorylase / adenosine deaminase: Tfu_1114.
* Xanthine => Xanthosine 5'-phosphate. Xanthosine 5'-phosphate + Diphosphate <=> Xanthine + 5-Phospho-alpha-D-ribose 1-diphosphate (R02142, EC 2.4.2.8). Catalysed by hypoxanthine phosphoribosyltransferase: Tfu_2896.
* Xanthosine 5'-phosphate => Xanthosine. Xanthosine 5'-phosphate + H2O <=> Xanthosine + Orthophosphate (R02719, EC 3.1.3.5). Catalysed by 5'-nucleotidase: Tfu_1760.
* Xanthosine <=> Xanthine. Xanthosine + Orthophosphate <=> Xanthine + alpha-D-Ribose 1-phosphate (R02297, EC 2.4.2.1). Catalysed by purine-nucleoside phosphorylase: Tfu_2242.
* ADP => P1,P4-Bis(5'-adenosyl)tetraphosphate. ADP + ATP <=> Orthophosphate + P1,P4-Bis(5'-adenosyl)tetraphosphate (R00126, EC 2.7.7.53). Catalysed by ATP adenylyltransferase: Tfu_2105.
* ATP => 3',5'-Cyclic AMP. ATP <=> 3',5'-Cyclic AMP + Diphosphate (R00089, EC 4.6.1.1). Catalysed by adenylate cyclase: Tfu_2552.
* GMP => IMP. IMP + Ammonia + NADP+ <=> GMP + NADPH + H+ (R01134, EC 1.7.1.7). Catalysed by GMP reductase: Tfu_2440.
* Guanine => GMP. GMP + Diphosphate <=> Guanine + 5-Phospho-alpha-D-ribose 1-diphosphate (R01229, EC 2.4.2.8). Catalysed by hypoxanthine phosphoribosyltransferase: Tfu_2896.
* dGTP => dGMP. dGTP + H2O <=> dGMP + Diphosphate (R01855, EC 3.6.1.-). Catalysed by XTP/dITP diphosphohydrolase: Tfu_2364.
* dGMP <=> Deoxyguanosine. dGMP + H2O <=> Deoxyguanosine + Orthophosphate (R01968, EC 3.1.3.5). Catalysed by 5'-nucleotidase: Tfu_1760.
* dGMP <=> dGDP. ATP + dGMP <=> ADP + dGDP (R02090, EC 2.7.4.8). Catalysed by guanylate kinase: Tfu_1062.
* N6-Succino-2-amino-2'-deoxyadenylate => dZMP. N6-Succino-2-amino-2'-deoxyadenylate <=> dZMP + Fumarate (R12851, EC 4.3.2.2). Catalysed by adenylosuccinate lyase: Tfu_3014.
* dZMP => dZDP. dZMP + ATP <=> dZDP + ADP (R12852, EC 2.7.4.8). Catalysed by guanylate kinase: Tfu_1062.
* dZDP => dZTP. dZDP + ATP <=> dZTP + ADP (R12853, EC 2.7.4.6). Catalysed by nucleoside-diphosphate kinase: Tfu_2188.
* Deoxyguanosine <=> Guanine. Deoxyguanosine + Orthophosphate <=> Guanine + 2-Deoxy-D-ribose 1-phosphate (R01969, EC 2.4.2.1). Catalysed by purine-nucleoside phosphorylase: Tfu_2242.
* dGTP => Deoxyguanosine. dGTP + H2O <=> Deoxyguanosine + Triphosphate (R01856, EC 3.1.5.1). Catalysed by dGTPase: Tfu_0865.
* GTP => Guanosine 3'-diphosphate 5'-triphosphate. ATP + GTP <=> AMP + Guanosine 3'-diphosphate 5'-triphosphate (R00429, EC 2.7.6.5). Catalysed by GTP diphosphokinase / guanosine-3',5'-bis(diphosphate) 3'-diphosphatase: Tfu_2090.
* Guanosine 3'-diphosphate 5'-triphosphate <=> Guanosine 3',5'-bis(diphosphate). Guanosine 3'-diphosphate 5'-triphosphate + H2O <=> Guanosine 3',5'-bis(diphosphate) + Orthophosphate (R03409, EC 3.6.1.11, 3.6.1.40). Catalysed by exopolyphosphatase / guanosine-5'-triphosphate,3'-diphosphate pyrophosphatase: Tfu_0431.
* Guanosine 3',5'-bis(diphosphate) <=> GDP. Guanosine 3',5'-bis(diphosphate) + H2O <=> GDP + Diphosphate (R00336, EC 3.1.7.2). Catalysed by GTP diphosphokinase / guanosine-3',5'-bis(diphosphate) 3'-diphosphatase: Tfu_2090.
* GTP => 3',5'-Cyclic GMP. GTP <=> 3',5'-Cyclic GMP + Diphosphate (R00434, EC 4.6.1.1). Catalysed by adenylate cyclase: Tfu_2552.
* IDP <=> ITP. ATP + IDP <=> ADP + ITP (R00722, EC 2.7.4.6). Catalysed by nucleoside-diphosphate kinase: Tfu_2188.
* ITP => IMP. ITP + H2O <=> IMP + Diphosphate (R00720, EC 3.6.1.66). Catalysed by XTP/dITP diphosphohydrolase: Tfu_2364.
* XTP => Xanthosine 5'-phosphate. XTP + H2O <=> Xanthosine 5'-phosphate + Diphosphate (R02720, EC 3.6.1.66). Catalysed by XTP/dITP diphosphohydrolase: Tfu_2364.
* dIDP <=> dITP. ATP + dIDP <=> ADP + dITP (R03530, EC 2.7.4.6). Catalysed by nucleoside-diphosphate kinase: Tfu_2188.
* dITP => 2'-Deoxyinosine 5'-phosphate. dITP + H2O <=> 2'-Deoxyinosine 5'-phosphate + Diphosphate (R03531, EC 3.6.1.66). Catalysed by XTP/dITP diphosphohydrolase: Tfu_2364.
* Sulfate => Adenylyl sulfate. ATP + Sulfate <=> Diphosphate + Adenylyl sulfate (R00529, EC 2.7.7.4). Catalysed by sulfate adenylyltransferase subunit 1: Tfu_0420; sulfate adenylyltransferase subunit 2: Tfu_0419; sulfate adenylyltransferase: Tfu_0425.
* Adenylyl sulfate => P1,P4-Bis(5'-adenosyl)tetraphosphate. Adenylyl sulfate + ATP <=> Sulfate + P1,P4-Bis(5'-adenosyl)tetraphosphate (R01618, EC 2.7.7.53). Catalysed by ATP adenylyltransferase: Tfu_2105.

## Compounds on the reference map, across all species
ATP; ADP; CO2; Ammonia; AMP; GDP; Glycine; DNA; GTP; RNA; Glyoxylate; 3'-Phosphoadenylyl sulfate; Adenosine 3',5'-bisphosphate; Sulfate; L-Glutamine; ITP; Urea; IDP; D-Ribose 5-phosphate; 5-Phospho-alpha-D-ribose 1-diphosphate; IMP; dATP; GMP; Adenine; Carbamoyl phosphate; dADP; Oxalate; Adenosine; Adenylyl sulfate; Guanine; Hypoxanthine; dGTP; HCO3-; Inosine; ADP-ribose; Deoxyguanosine; dAMP; dGDP; dGMP; Urate; Xanthine; Guanosine; Allantoate; Deoxyadenosine; 3',5'-Cyclic AMP; (S)-Ureidoglycolate; alpha-D-Ribose 1-phosphate; Xanthosine 5'-phosphate; XTP; Oxalureate; 3',5'-Cyclic GMP; Guanosine 3',5'-bis(diphosphate); P1,P4-Bis(5'-adenosyl)tetraphosphate; P1,P4-Bis(5'-guanosyl) tetraphosphate; dIDP; dITP; 3'-AMP; Oxamate; Xanthosine; (S)-Ureidoglycine; (R)(-)-Allantoin; (S)-Allantoin; 2',3'-Cyclic AMP; N-Formiminoglycine; 5-Phosphoribosylamine; Aminoimidazole ribotide; Adenosine tetraphosphate; Inosine 5'-tetraphosphate; N6-(1,2-Dicarboxyethyl)-AMP; 5'-Phosphoribosylglycinamide; 5-Amino-4-imidazolecarboxyamide; 5'-Phosphoribosyl-N-formylglycinamide; P1,P4-Bis(5'-xanthosyl) tetraphosphate; Guanosine 3'-diphosphate 5'-triphosphate; 2-(Formamido)-N1-(5'-phosphoribosyl)acetamidine; 1-(5'-Phosphoribosyl)-5-amino-4-imidazolecarboxamide; 1-(5'-Phosphoribosyl)-5-formamido-4-imidazolecarboxamide; 1-(5-Phospho-D-ribosyl)-5-amino-4-imidazolecarboxylate; 1-(5'-Phosphoribosyl)-5-amino-4-(N-succinocarboxamide)-imidazole; 5-Aminoimidazole; Deoxyinosine; Urate-3-ribonucleoside; 5-Ureido-4-imidazole carboxylate; 5-Amino-4-imidazole carboxylate; Acetyl adenylate; Guanosine 3'-phosphate; 2',3'-Cyclic GMP; Imidazolone; 2'-Deoxyinosine 5'-phosphate; P1,P3-Bis(5'-adenosyl) triphosphate; 5'-Benzoylphosphoadenosine; 5'-Butyrylphosphoinosine; 5-Hydroxyisourate; 5-Hydroxy-2-oxo-4-ureido-2,5-dihydro-1H-imidazole-5-carboxylate; 5-Carboxyamino-1-(5-phospho-D-ribosyl)imidazole; N6-Succino-2-amino-2'-deoxyadenylate; dZMP; dZDP; dZTP; 8-Hydroxyadenine; 2,8-Dihydroxyadenine

## Modules complete in this genome
* De novo purine biosynthesis, PRPP + glutamine => IMP (M00048)
* Adenine ribonucleotide biosynthesis, IMP => ADP,ATP (M00049)
* Guanine ribonucleotide biosynthesis, IMP => GDP,GTP (M00050)
* Deoxyribonucleotide biosynthesis, ADP/GDP/CDP/UDP => dATP/dGTP/dCTP/dUTP (M00053)
* PRPP biosynthesis, ribose-5P => PRPP (M00005)

## Related pathways
* Pentose phosphate pathway; Arginine biosynthesis; Alanine, aspartate and glutamate metabolism; Glycine, serine and threonine metabolism; Histidine metabolism; Glyoxylate and dicarboxylate metabolism; Thiamine metabolism; Riboflavin metabolism; Folate biosynthesis
